# Taurine and hypotaurine metabolism - Campylobacter lari RM2100
KEGG pathway cla00430
Organism: Campylobacter lari RM2100 (Prokaryotes > Bacteria > Campylobacterota > Campylobacter)
The steps and any description are KEGG's general ones. This genome's genes are matched to them by orthology.
Class: Metabolism > Metabolism of other amino acids

Phosphate acetyltransferase-acetate kinase pathway, acetyl-CoA => acetate (module M00579, complete in this genome):
1. Acetyl-CoA <=> Acetyl phosphate. Acetyl-CoA + Orthophosphate <=> CoA + Acetyl phosphate (R00230, EC 2.3.1.8). Catalysed by phosphate acetyltransferase: pta (CLA_0639).
2. Acetyl phosphate <=> Acetate. ATP + Acetate <=> ADP + Acetyl phosphate (R00315, EC 2.7.2.1). Catalysed by acetate kinase: ackA (CLA_0640).

Modules complete in this genome:
* Phosphate acetyltransferase-acetate kinase pathway, acetyl-CoA => acetate (M00579)
